Pathway: Glutathione metabolism - Apilactobacillus apisilvae
KEGG pathway aapi00480
Organism: Apilactobacillus apisilvae (Prokaryotes > Bacteria > Bacilli > Apilactobacillus)
Genes are placed on KEGG's reference pathway by orthology. The organism may not use every step.
Class: Metabolism > Metabolism of other amino acids

[Reactions]
* NADPH + Glutathione disulfide => NADP+ + Glutathione. 2 Glutathione + NADP+ <=> Glutathione disulfide + NADPH + H+ (R00115, EC 1.8.1.7). Catalysed by glutathione reductase (NADPH): MOO46_05065, MOO46_05070, MOO46_05940.
* Glutathione => Glutathione disulfide. Hydrogen peroxide + 2 Glutathione <=> Glutathione disulfide + 2 H2O (R00274, EC 1.11.1.9). Catalysed by glutathione peroxidase: MOO46_01965.
* Cys-Gly => Glycine + L-Cysteine. Cys-Gly + H2O <=> L-Cysteine + Glycine (R00899, EC 3.4.11.2). Catalysed by aminopeptidase N: MOO46_06360.
* R-S-Cysteinylglycine => S-Substituted L-cysteine + Glycine. R-S-Cysteinylglycine + H2O <=> S-Substituted L-cysteine + Glycine (R04951, EC 3.4.11.2). Catalysed by aminopeptidase N: MOO46_06360.
* NADP+ => NADPH. 6-Phospho-D-gluconate + NADP+ <=> D-Ribulose 5-phosphate + CO2 + NADPH + H+ (R01528, EC 1.1.1.44). Catalysed by 6-phosphogluconate dehydrogenase: gndA (MOO46_05010).
* NADP+ => NADPH. beta-D-Glucose 6-phosphate + NADP+ <=> D-Glucono-1,5-lactone 6-phosphate + NADPH + H+ (R02736, EC 1.1.1.363, 1.1.1.49). Catalysed by glucose-6-phosphate 1-dehydrogenase: zwf (MOO46_05005).
